Organism: Eragrostis curvula
Source: MapMan bin assignment (PLAZA 5.0)

Genes assigned to this bin (1):
- EJB05_17966

MapMan bin: Vesicle trafficking > post-Golgi trafficking > clathrin coated vesicle (CCV) machinery > AP-4 vacuole cargo adaptor complex > large subunit epsilon (AP4E)
Identifier: 22.3.1.5.1
Parent bin: Vesicle trafficking > post-Golgi trafficking > clathrin coated vesicle (CCV) machinery > AP-4 vacuole cargo adaptor complex
